Glycolate biosynthesis in Thiocapsa rosea

Class: Organic acid metabolism. Proteins placed by automatic annotation (unreviewed entries).

Sub-pathway: glycolate from 2-phosphoglycolate
Step 1 of 1: phosphoglycolate phosphatase (EC 3.1.3.18). Genes: BDD21_1148 (A0A495V525)
  2-phosphoglycolate + H2O = glycolate + phosphate [RHEA:14369]
